Entner-Doudoroff pathway in Labrys okinawensis

Class: Carbohydrate metabolism. Proteins placed by automatic annotation (unreviewed entries).

Member: phosphogluconate dehydratase (EC 4.2.1.12). Genes: edd (C5L14_01685, A0A2S9QJZ1)
  6-phospho-D-gluconate = 2-dehydro-3-deoxy-6-phospho-D-gluconate + H2O [RHEA:17277]
